A KEGG organism pathway
Organism: Nothoprocta perdicaria (Chilean tinamou) (Eukaryotes > Animals > Birds > Palaeognathae)
Projected from a reference pathway through KEGG orthologs, so not all of it need apply to this organism.

Genes
* POP1 (112956489): ribonucleases P/MRP protein subunit POP1 [K01164; EC 3.1.26.5]
* CSNK2A2 (112943271): casein kinase II subunit alpha' [K03097; EC 2.7.11.1]
* CSNK2A1 (112949577): casein kinase II subunit alpha [K03097; EC 2.7.11.1]
* CSNK2B (112951979): casein kinase II subunit beta [K03115]
* EIF6 (112945684): eukaryotic translation initiation factor 6 [K03264]
* POP5 (112945777): ribonuclease P/MRP protein subunit POP5 [K03537; EC 3.1.26.5]
* POP4 (112949955): ribonuclease P protein subunit p29 isoform X1 [K03538; EC 3.1.26.5]
* RPP30 (112957849): ribonuclease P protein subunit p30 [K03539; EC 3.1.26.5]
* DROSHA (112951328): ribonuclease 3 [K03685; EC 3.1.26.3]
* GTPBP4 (112944276): nucleolar GTP-binding protein [K06943]
* RIOK1 (112952018): serine/threonine-protein kinase RIO1 [K07178; EC 2.7.11.1]
* RIOK2 (112951425): serine/threonine-protein kinase RIO2 [K07179; EC 2.7.11.1]
* NMD3 (112952532): 60S ribosomal export protein NMD3 [K07562]
* RAN (112945908): GTP-binding nuclear protein Ran [K07936]
* RCL1 (112947593): RNA 3'-terminal phosphate cyclase-like protein [K11108]
* GAR1 (112957263): H/ACA ribonucleoprotein complex subunit 1 [K11128]
* NOP10 (112954079): H/ACA ribonucleoprotein complex subunit 3 [K11130]
* NOB1 (112947514): RNA-binding protein NOB1 [K11883]
* XRN1 (112947902): 5'-3' exoribonuclease 1 [K12618; EC 3.1.13.-]
* XRN2 (112947212): 5'-3' exoribonuclease 2 [K12619; EC 3.1.13.-]
* SNU13 (112946467): NHP2-like protein 1 [K12845]
* REXO2 (112948079): oligoribonuclease [K13288; EC 3.1.-.-]
* 112958221: nuclear RNA export factor [K14284]
* NXT2 (112944534): NTF2-related export protein 1/2 [K14285]
* XPO1 (112958962): exportin-1 [K14290]
* NAT10 (112943528): N-acetyltransferase 10 [K14521; EC 2.3.1.-]
* RPP38 (112947310): ribonuclease P protein subunit p38 [K14523; EC 3.1.26.5]
* RPP25L (112947453): ribonuclease P protein subunit p25-like protein isoform X1 [K14525; EC 3.1.26.5]
* RPP25 (112958961): ribonuclease P protein subunit p25 [K14525; EC 3.1.26.5]
* POP7 (112958585): ribonuclease P protein subunit p20 [K14527; EC 3.1.26.5]
* RPP40 (112947627): ribonuclease P protein subunit p40 isoform X1 [K14530; EC 3.1.26.5]
* EFL1 (112952795): ribosome assembly protein 1 [K14536; EC 3.6.5.-]
* GNL2 (112950750): nuclear GTP-binding protein [K14537]
* GNL3 (112953108): nuclear GTP-binding protein [K14538]
* GNL3L (112959720): nuclear GTP-binding protein [K14538]
* LSG1 (112947458): large subunit GTPase 1 [K14539; EC 3.6.1.-]
* NOL6 (112947946): U3 small nucleolar RNA-associated protein 22 [K14544]
* RRP7A (112953830): ribosomal RNA-processing protein 7 [K14545]
* WDR43 (112954837): U3 small nucleolar RNA-associated protein 5 [K14546]
* UTP4 (112947510): U3 small nucleolar RNA-associated protein 4 [K14548]
* UTP15 (112946599): U3 small nucleolar RNA-associated protein 15 [K14549]
* HEATR1 (112945707): U3 small nucleolar RNA-associated protein 10 [K14550]
* WDR75 (112942736): NET1-associated nuclear protein 1 (U3 small nucleolar RNA-associated protein 17) [K14552]
* UTP18 (112953780): U3 small nucleolar RNA-associated protein 18 [K14553]
* WDR36 (112955096): U3 small nucleolar RNA-associated protein 21 [K14554]
* TBL3 (112959895): U3 small nucleolar RNA-associated protein 13 [K14555]
* WDR3 (112960145): U3 small nucleolar RNA-associated protein 12 [K14556]
* UTP6 (112953706): U3 small nucleolar RNA-associated protein 6 [K14557]
* PWP2 (112944698): periodic tryptophan protein 2 [K14558]
* MPHOSPH10 (112958800): U3 small nucleolar ribonucleoprotein protein MPP10 isoform X1 [K14559]
* IMP3 (112947826): U3 small nucleolar ribonucleoprotein protein IMP3 [K14560]
* TCOF1 (112954362): Treacher Collins syndrome protein [K14562]
* NOP56 (112955330): nucleolar protein 56 [K14564]
* NOP58 (112954871): nucleolar protein 58 [K14565]
* FCF1 (112957944): U3 small nucleolar RNA-associated protein 24 [K14566]
* UTP14A (112947028): U3 small nucleolar RNA-associated protein 14 [K14567]
* EMG1 (112945594): ribosomal RNA small subunit methyltransferase NEP1 [K14568; EC 2.1.1.260]
* BMS1 (112945071): ribosome biogenesis protein BMS1 [K14569]
* REXO1 (112943862): RNA exonuclease [K14570; EC 3.1.-.-]
* 112953943: RNA exonuclease [K14570; EC 3.1.-.-]
* REXO5 (112959841): RNA exonuclease [K14570; EC 3.1.-.-]
* NVL (112954825): ribosome biogenesis ATPase [K14571]
* MDN1 (112946545): midasin [K14572]
* SBDS (112956689): ribosome maturation protein SDO1 [K14574]
* AFG2A (112958165): spermatogenesis-associated protein 5 [K14575]
* AK6 (112944641): adenylate kinase isoenzyme 6 [K18532; EC 2.7.4.3]

Name of this pathway: Ribosome biogenesis in eukaryotes - Nothoprocta perdicaria (Chilean tinamou)
KEGG pathway npd03008
Class: Genetic Information Processing > Translation
